A KEGG organism pathway
Organism: Janibacter terrae (Prokaryotes > Bacteria > Actinomycetota > Janibacter)
Genes are placed on KEGG's reference pathway by orthology. The organism may not use every step.
Only part of this genome's gene assignments is listed here.

## Reactions
  UDP-N-acetylmuramate => UDP-N-acetylmuramoyl-L-alanine. ATP + UDP-N-acetylmuramate + L-Alanine <=> ADP + Orthophosphate + UDP-N-acetylmuramoyl-L-alanine (R03193, EC 6.3.2.8). Catalysed by UDP-N-acetylmuramate--alanine ligase: murC (V3C34_08655).
  UDP-N-acetylmuramoyl-L-alanine => UDP-N-acetylmuramoyl-L-alanyl-D-glutamate. ATP + UDP-N-acetylmuramoyl-L-alanine + D-Glutamate <=> ADP + Orthophosphate + UDP-N-acetylmuramoyl-L-alanyl-D-glutamate (R02783, EC 6.3.2.9). Catalysed by UDP-N-acetylmuramoylalanine--D-glutamate ligase: murD (V3C34_08640).
  UDP-N-acetylmuramoyl-L-alanyl-gamma-D-glutamyl-L-lysine + D-Alanyl-D-alanine => UDPMurNAc(oyl-L-Ala-D-gamma-Glu-L-Lys-D-Ala-D-Ala). ATP + UDP-N-acetylmuramoyl-L-alanyl-gamma-D-glutamyl-L-lysine + D-Alanyl-D-alanine <=> ADP + Orthophosphate + UDPMurNAc(oyl-L-Ala-D-gamma-Glu-L-Lys-D-Ala-D-Ala) (R04573, EC 6.3.2.10). Catalysed by UDP-N-acetylmuramoyl-tripeptide--D-alanyl-D-alanine ligase: murF (V3C34_08630).
  UDPMurNAc(oyl-L-Ala-D-gamma-Glu-L-Lys-D-Ala-D-Ala) + di-trans,poly-cis-Undecaprenyl phosphate => MurAc(oyl-L-Ala-D-gamma-Glu-L-Lys-D-Ala-D-Ala)-diphospho-undecaprenol. UDPMurNAc(oyl-L-Ala-D-gamma-Glu-L-Lys-D-Ala-D-Ala) + di-trans,poly-cis-Undecaprenyl phosphate <=> UMP + MurAc(oyl-L-Ala-D-gamma-Glu-L-Lys-D-Ala-D-Ala)-diphospho-undecaprenol (R05629, EC 2.7.8.13). Catalysed by phospho-N-acetylmuramoyl-pentapeptide-transferase: mraY (V3C34_08635).
  MurAc(oyl-L-Ala-D-gamma-Glu-L-Lys-D-Ala-D-Ala)-diphospho-undecaprenol => Undecaprenyl-diphospho-N-acetylmuramoyl-(N-acetylglucosamine)-L-alanyl-gamma-D-glutamyl-L-lysyl-D-alanyl-D-alanine. MurAc(oyl-L-Ala-D-gamma-Glu-L-Lys-D-Ala-D-Ala)-diphospho-undecaprenol + UDP-N-acetyl-alpha-D-glucosamine <=> Undecaprenyl-diphospho-N-acetylmuramoyl-(N-acetylglucosamine)-L-alanyl-gamma-D-glutamyl-L-lysyl-D-alanyl-D-alanine + UDP (R05662, EC 2.4.1.227). Catalysed by UDP-N-acetylglucosamine--N-acetylmuramyl-(pentapeptide) pyrophosphoryl-undecaprenol N-acetylglucosamine transferase: murG (V3C34_08650).
  Undecaprenyl-diphospho-N-acetylmuramoyl-(N-acetylglucosamine)-L-alanyl-gamma-D-glutamyl-L-lysyl-D-alanyl-D-alanine => Undecaprenyl-diphospho-N-acetylmuramoyl-(N-acetylglucosamine)-L-alanyl-D-isoglutaminyl-L-lysyl-D-alanyl-D-alanine. ATP + Undecaprenyl-diphospho-N-acetylmuramoyl-(N-acetylglucosamine)-L-alanyl-gamma-D-glutamyl-L-lysyl-D-alanyl-D-alanine + Ammonia <=> ADP + Orthophosphate + Undecaprenyl-diphospho-N-acetylmuramoyl-(N-acetylglucosamine)-L-alanyl-D-isoglutaminyl-L-lysyl-D-alanyl-D-alanine (R05030, EC 6.3.5.13). Catalysed by lipid II isoglutaminyl synthase (glutamine-hydrolysing): V3C34_15595; lipid II isoglutaminyl synthase (glutamine-hydrolysing): V3C34_15600.
  UDP-N-acetylmuramoyl-L-alanyl-gamma-D-glutamyl-meso-2,6-diaminopimelate + D-Alanyl-D-alanine => UDP-N-acetylmuramoyl-L-alanyl-D-glutamyl-6-carboxy-L-lysyl-D-alanyl-D-alanine. ATP + UDP-N-acetylmuramoyl-L-alanyl-gamma-D-glutamyl-meso-2,6-diaminopimelate + D-Alanyl-D-alanine <=> ADP + Orthophosphate + UDP-N-acetylmuramoyl-L-alanyl-D-glutamyl-6-carboxy-L-lysyl-D-alanyl-D-alanine (R04617, EC 6.3.2.10). Catalysed by UDP-N-acetylmuramoyl-tripeptide--D-alanyl-D-alanine ligase: murF.
  UDP-N-acetylmuramoyl-L-alanyl-D-glutamyl-6-carboxy-L-lysyl-D-alanyl-D-alanine + di-trans,poly-cis-Undecaprenyl phosphate => Undecaprenyl-diphospho-N-acetylmuramoyl-L-alanyl-D-glutamyl-meso-2,6-diaminopimeloyl-D-alanyl-D-alanine. UDP-N-acetylmuramoyl-L-alanyl-D-glutamyl-6-carboxy-L-lysyl-D-alanyl-D-alanine + di-trans,poly-cis-Undecaprenyl phosphate <=> UMP + Undecaprenyl-diphospho-N-acetylmuramoyl-L-alanyl-D-glutamyl-meso-2,6-diaminopimeloyl-D-alanyl-D-alanine (R05630, EC 2.7.8.13). Catalysed by phospho-N-acetylmuramoyl-pentapeptide-transferase: mraY.
  Undecaprenyl-diphospho-N-acetylmuramoyl-L-alanyl-D-glutamyl-meso-2,6-diaminopimeloyl-D-alanyl-D-alanine => Undecaprenyl-diphospho-N-acetylmuramoyl-(N-acetylglucosamine)-L-alanyl-D-glutamyl-meso-2,6-diaminopimeloyl-D-alanyl-D-alanine. Undecaprenyl-diphospho-N-acetylmuramoyl-L-alanyl-D-glutamyl-meso-2,6-diaminopimeloyl-D-alanyl-D-alanine + UDP-N-acetyl-alpha-D-glucosamine <=> Undecaprenyl-diphospho-N-acetylmuramoyl-(N-acetylglucosamine)-L-alanyl-D-glutamyl-meso-2,6-diaminopimeloyl-D-alanyl-D-alanine + UDP (R05032, EC 2.4.1.227). Catalysed by UDP-N-acetylglucosamine--N-acetylmuramyl-(pentapeptide) pyrophosphoryl-undecaprenol N-acetylglucosamine transferase: murG.

## Other genes on the map
  V3C34_08620: penicillin-binding protein 2 [K03587; EC 3.4.16.4]
  ftsW (V3C34_08645): putative lipid II flippase FtsW [K03588; EC 2.4.99.28]
  V3C34_02570: penicillin-binding transpeptidase domain-containing protein [K05364]

This pathway is Peptidoglycan biosynthesis - Janibacter terrae.
KEGG pathway jtr00550
Class: Metabolism > Glycan biosynthesis and metabolism

Peptidoglycan is a macromolecule made of long aminosugar strands cross-linked by short peptides. It forms the cell wall in bacteria surrounding the cytoplasmic membrane. The glycan strands are typically comprised of repeating N-acetylglucosamine (GlcNAc) and N-acetylmuramic acid (MurNAc) disaccharides. Each MurNAc is linked to a peptide of three to five amino acid residues. Disaccharide subunits are first assembled on the cytoplasmic side of the bacterial membrane on a polyisoprenoid anchor (lipid I and II). Polymerization of disaccharide subunits by transglycosylases and cross-linking of glycan strands by transpeptidases occur on the other side of the membrane. Bacterial cell wall biosynthesis inhibitors form a major class of antibiotics.
